# Vang02g07100 targets

Organism: Vigna angularis
Source: PlantRegMap
Method: promoter motif matches that lie in conserved elements or pass the FunTFBS conservation filter

Targets with a functional binding site (FunTFBS) (4):
Vang0045ss00960, Vang04g14420, Vang08g03510, Vang0155s00260

Targets with a motif in a conserved element (73):
Vang0004ss00050, Vang0005s00420, Vang0005s01530, Vang0010ss00340, Vang0017s00920, Vang0021ss01270, Vang0022ss00930, Vang0041ss00540, Vang0057s00280, Vang0112s00090, Vang0174s00270, Vang0174s00310, Vang0174s00320, Vang01g02510, Vang01g04680, Vang01g05730, Vang01g08100, Vang01g15670, Vang0263s00070, Vang0273s00050, Vang0279s00120, Vang0286s00030, Vang02g02760, Vang02g03590, Vang02g04080,
Vang03g02270, Vang03g04180, Vang03g04490, Vang03g16790, Vang0408s00200, Vang04g00270, Vang04g07080, Vang04g07990, Vang04g10890, Vang04g14640, Vang0562s00030, Vang0581s00060, Vang05g00520, Vang05g02760, Vang05g03110, Vang05g04840, Vang05g05090, Vang06g00990, Vang06g01030, Vang06g04490, Vang06g04710, Vang06g05350, Vang06g09650, Vang06g15270, Vang06g16210,
Vang06g17020, Vang06g24060, Vang07g01350, Vang07g04590, Vang07g06630, Vang07g07830, Vang0878s00010, Vang08g00900, Vang08g02720, Vang0980s00020, Vang0995s00030, Vang09g05820, Vang09g09060, Vang09g09110, Vang10g01930, Vang10g04450, Vang10g06060, Vang11g01490, Vang11g01830, Vang11g04900, Vang11g09220, Vang11g12630, Vang11g17650
